A KEGG organism pathway
Organism: Desulforapulum autotrophicum (Prokaryotes > Bacteria > Thermodesulfobacteriota > Desulforapulum)
Derived from the reference map by orthology, which does not show that the pathway is active here.

[Reactions]
* Phenol => 4-Hydroxybenzoate. 4-Hydroxybenzoate <=> Phenol + CO2 (R01238, EC 4.1.1.61). Catalysed by flavin prenyltransferase: HRM2_45960.
* Benzamide => Benzoate. Benzamide + H2O <=> Benzoate + Ammonia (R05590, EC 3.5.1.4). Catalysed by amidase: HRM2_39550.

This pathway is Aminobenzoate degradation - Desulforapulum autotrophicum.
KEGG pathway dat00627
Class: Metabolism > Xenobiotics biodegradation and metabolism
